Organism: Coturnix japonica. Proteins placed by automatic annotation (unreviewed entries).

Member: dihydropyrimidine dehydrogenase (NADP(+)) (EC 1.3.1.2). Genes: DPYD (A0A8C2SKN4)
  5,6-dihydrouracil + NADP(+) = uracil + NADPH + H(+) [RHEA:18093]
  5,6-dihydrothymine + NADP(+) = thymine + NADPH + H(+) [RHEA:58284]
Member: dihydropyrimidine dehydrogenase (NADP(+)) (EC 1.3.1.2). Genes: DPYD (A0A8C2SM41)
  5,6-dihydrothymine + NADP(+) = thymine + NADPH + H(+) [RHEA:58284]
  5,6-dihydrouracil + NADP(+) = uracil + NADPH + H(+) [RHEA:18093]

Pathway: beta-alanine biosynthesis (amino-acid biosynthesis) in Coturnix japonica.
